Organism: Acyrthosiphon pisum. Proteins placed by automatic annotation (unreviewed entries).

Member: lycopene beta-cyclase (EC 5.5.1.19); 15-cis-phytoene synthase (EC 2.5.1.32). Genes: ApCrtYB1 (J9JQ07), ApCrtYB3 (A0A7R6QUL4)
  all-trans-lycopene = gamma-carotene [RHEA:32219]
  gamma-carotene = all-trans-beta-carotene [RHEA:32239]
  2 (2E,6E,10E)-geranylgeranyl diphosphate = 15-cis-phytoene + 2 diphosphate [RHEA:34475]
Member: lycopene beta-cyclase (EC 5.5.1.19); 15-cis-phytoene synthase (EC 2.5.1.32). Genes: ApCrtYB2 (A0A7R6QZN4)
  gamma-carotene = all-trans-beta-carotene [RHEA:32239]
  all-trans-lycopene = gamma-carotene [RHEA:32219]
  2 (2E,6E,10E)-geranylgeranyl diphosphate = 15-cis-phytoene + 2 diphosphate [RHEA:34475]
Other members. Genes: 100161104 (A0A8R2H5J5)

Pathway: beta-carotene biosynthesis (carotenoid biosynthesis) in Acyrthosiphon pisum.
